Gluconeogenesis in Georhizobium profundi

Class: Carbohydrate biosynthesis. Proteins placed by automatic annotation (unreviewed entries).

Member: glucose-6-phosphate isomerase (EC 5.3.1.9). Genes: pgi (D5400_05210, A0A3Q8XM44)
  alpha-D-glucose 6-phosphate = beta-D-fructose 6-phosphate [RHEA:11816]
Member: triose-phosphate isomerase (EC 5.3.1.1). Genes: tpiA (D5400_13475, A0A3Q8XR12)
  D-glyceraldehyde 3-phosphate = dihydroxyacetone phosphate [RHEA:18585]
Member: phosphoenolpyruvate carboxykinase (ATP) (EC 4.1.1.49). Genes: pckA (D5400_02490, A0A3Q8XN30)
  oxaloacetate + ATP = phosphoenolpyruvate + ADP + CO2 [RHEA:18617]
Member: pyruvate carboxylase (EC 6.4.1.1). Genes: pyc (D5400_04710, A0A3Q8XNH9)
  hydrogencarbonate + pyruvate + ATP = oxaloacetate + ADP + phosphate + H(+) [RHEA:20844]
